RNA degradation - Streptomyces albus
KEGG pathway sals03018
Organism: Streptomyces albus (Prokaryotes > Bacteria > Actinomycetota > Streptomyces)
Projected from a reference pathway through KEGG orthologs, so not all of it need apply to this organism.
Class: Genetic Information Processing > Folding, sorting and degradation

## Genes
- SLNWT_5284: hypothetical protein [K08300; EC 3.1.26.12]
- SLNWT_1793: enolase [K01689; EC 4.2.1.11]
- SLNWT_2634: phosphopyruvate hydratase [K01689; EC 4.2.1.11]
- SLNWT_1550: guanosine pentaphosphate synthetase [K00962; EC 2.7.7.8]
- SLNWT_1447: ATP-dependent DNA helicase [K03654; EC 5.6.2.4]
- SLNWT_2659: RecQ family ATP-dependent DNA helicase [K03654; EC 5.6.2.4]
- SLNWT_1940: transcription termination factor Rho [K03628]
- SLNWT_1541: Zn-dependent hydrolase [K12574; EC 3.1.-.-]
- SLNWT_3179: molecular chaperone DnaK [K04043]
- SLNWT_4205: chaperonin GroEL [K04077; EC 5.6.1.7]
- SLNWT_4636: chaperonin GroEL [K04077; EC 5.6.1.7]
- SLNWT_4046: polyphosphate kinase [K00937; EC 2.7.4.1]
- SLNWT_3415: polyphosphate kinase 2 [K22468; EC 2.7.4.34]
- SLNWT_3658: RNA nucleotidyltransferase [K00974; EC 2.7.7.72, 3.1.3.-, 3.1.4.-]
